Organism: Acer truncatum
Source: MapMan bin assignment (PLAZA 5.0)

Genes assigned to this bin (4):
Atru.chr3.2880, Atru.chr3.2868, Atru.chr3.2514, Atru.chr12.1125

MapMan bin: RNA biosynthesis > transcriptional regulation > transcription factor (EIL)
Identifier: 15.5.11
Parent bin: RNA biosynthesis > transcriptional regulation
